Central Metabolism in Desulfobacca acetoxidans DSM 11109
Subsystem of EMBL GEMs Desulfobacca acetoxidans DSM 11109, a genome-scale metabolic model of Desulfobacca acetoxidans DSM 11109. It holds 5 reactions and 6 genes.
The model file names no subsystems; reactions are grouped by the subsystem or pathway that their identifiers have in BiGG, VMH, KEGG or MetaCyc, so a group may be only a fragment of its pathway.

- Butanoyl-CoA <-> Isobutyryl-CoA in the cytosol. Isobutyryl-CoA mutase (EC 5.4.99.13), encoded by WP_013705567.1 and WP_013705568.1.
- Myo-Inositol + Nicotinamide adenine dinucleotide -> H+ + Nicotinamide adenine dinucleotide - reduced + 2-Inosose in the cytosol. Inositol 2-dehydrogenase (EC 1.1.1.18), encoded by WP_013705242.1.
- Acetoacetate + Succinyl-CoA -> Acetoacetyl-CoA + Succinate in the cytosol. 3-oxoacid CoA-transferase (Succinyl-CoA: acetoacetate) (EC 2.8.3.5), encoded by WP_013707372.1.
- Coenzyme A + Pyruvate + Ferredoxin (oxidized form 4:2) -> Acetyl-CoA + CO2 + H+ + Ferredoxin (reduced form 4:2) in the cytosol. Pyruvate synthase, encoded by WP_013705543.1.
- ATP + Phosphate + Pyruvate -> AMP + H+ + Phosphoenolpyruvate + Diphosphate in the cytosol. Pyruvate,phosphate dikinase. (EC 2.7.9.1), encoded by WP_013706119.1.